Lipid metabolism > glycerolipid biosynthesis > phosphatidate > plastidial phosphatidate biosynthesis > dihydroxyacetone phosphate reductase (SFD1)
Coffea canephora, MapMan bin assignment (PLAZA 5.0)

Identifier: 5.2.1.1.1
Parent bin: Lipid metabolism > glycerolipid biosynthesis > phosphatidate > plastidial phosphatidate biosynthesis

Genes assigned to this bin (1):
- Cc02_g05320
